Tricarboxylic acid cycle in Robinsoniella peoriensis

Class: Carbohydrate metabolism. Proteins placed by automatic annotation (unreviewed entries).

Sub-pathway: isocitrate from oxaloacetate
Step 1 of 2: citrate synthase (unknown stereospecificity) (EC 2.3.3.16); citrate (Si)-synthase (EC 2.3.3.1). Genes: gltA (DSM106044_05142, A0A4U8Q097), prpC1 (DSM106044_02941, A0A4U8Q815)
  oxaloacetate + acetyl-CoA + H2O = citrate + CoA + H(+) [RHEA:16845]

Not placed at a step:
Other members. Genes: dmdA_2 (DSM106044_03387, A0A4U8Q4U6)
